Organism: Oryza sativa Japonica Group

Receptors in cell-cell communication lists:
- C7J409: listed by PlantPhoneDB; from orthologs
- Os01g0364100: listed by PlantPhoneDB; from orthologs
- Os02g0111600: listed by PlantPhoneDB; from orthologs
- Os02g0807800: listed by PlantPhoneDB; from orthologs
- Os03g0225700: listed by PlantPhoneDB; from orthologs
- Os06g0170100: listed by PlantPhoneDB; from orthologs
- Os06g0705200: listed by PlantPhoneDB; from orthologs
- Os09g0561600: listed by PlantPhoneDB; from orthologs
- Os09g0562600: listed by PlantPhoneDB; from orthologs
- Q0DJ78: listed by PlantPhoneDB; from orthologs
- Q0J111: listed by PlantPhoneDB; from orthologs
- Q0J4N7: listed by PlantPhoneDB; from orthologs
- Q0J9H6: listed by PlantPhoneDB; from orthologs
- Q5VSC1: listed by PlantPhoneDB; from orthologs
- Q5W6V9: listed by PlantPhoneDB; from orthologs
- Q5Z8A9: listed by PlantPhoneDB; from orthologs
- Q5Z8U0: listed by PlantPhoneDB; from orthologs
- Q653C0: listed by PlantPhoneDB; from orthologs
- Q653D0: listed by PlantPhoneDB; from orthologs
- Q653D1: listed by PlantPhoneDB; from orthologs
- Q6K1S9: listed by PlantPhoneDB; from orthologs
- Q6K4J3: listed by PlantPhoneDB; from orthologs
- Q6Z8Y6: listed by PlantPhoneDB; from orthologs
- Q6ZK05: listed by PlantPhoneDB; from orthologs
- Q6ZK06: listed by PlantPhoneDB; from orthologs
- Q7XKV8: listed by PlantPhoneDB; from orthologs
- Q7XMP2: listed by PlantPhoneDB; from orthologs
- Q84SY9: listed by PlantPhoneDB; from orthologs

Ligand: Os01g0372400